NAD metabolism in Eggerthella lenta 22C
Subsystem of AGORA2 Eggerthella lenta 22C, a genome-scale metabolic model of Eggerthella lenta 22C, version 2.01. It holds 13 reactions and 20 genes.

1. NAD Kinase, EC 2.7.1.23
   ATP + NAD+ -> ADP + H+ + NADP+  (cytosol)
   Genes: Eggerthella_lenta_22C.CDS.234 or Eggerthella_lenta_22C.CDS.234_CDS

2. NAD kinase (dTTP), EC 2.7.1.23
   dTTP + NAD+ -> dTDP + H+ + NADP+  (cytosol)
   Genes: Eggerthella_lenta_22C.CDS.234 or Eggerthella_lenta_22C.CDS.234_CDS

3. nicotinamide-nucleotide adenylyltransferase, EC 2.7.7.1, 2.7.7.18
   ATP + H+ + NMN -> NAD+ + Diphosphate  (cytosol)
   Genes: Eggerthella_lenta_22C.CDS.1355_CDS or Eggerthella_lenta_22C.CDS.1355

4. NMN phosphatase, EC 3.1.3.2
   ADP + H+ + NMN -> ATP + N-Ribosylnicotinamide  (cytosol)
   Genes: Eggerthella_lenta_22C.CDS.311_CDS or Eggerthella_lenta_22C.CDS.311

5. Purine-Nucleoside Phosphorylase, EC 2.4.2.-, 2.4.2.1
   phosphate + N-Ribosylnicotinamide <-> H+ + Nicotinamide + alpha-D-Ribose 1-phosphate  (cytosol)
   Genes: Eggerthella_lenta_22C.CDS.2781 or Eggerthella_lenta_22C.CDS.2781_CDS

6. nicotinamidase, EC 3.5.1.19
   H2O + Nicotinamide -> Nicotinate + Ammonium  (cytosol)
   Genes: Eggerthella_lenta_22C.CDS.1588 or Eggerthella_lenta_22C.CDS.2266_CDS or Eggerthella_lenta_22C.CDS.2266 or Eggerthella_lenta_22C.CDS.1588_CDS

7. NAPRTase, EC 2.4.2.11
   H+ + Nicotinate + 5-Phospho-alpha-D-ribose 1-diphosphate -> Nicotinate D-ribonucleotide + Diphosphate  (cytosol)
   Genes: Eggerthella_lenta_22C.CDS.598_CDS or Eggerthella_lenta_22C.CDS.598

8. Nicotinate-Nucleotide Adenylyltransferase, EC 2.7.7.1, 2.7.7.18
   ATP + H+ + Nicotinate D-ribonucleotide -> Deamino-NAD+ + Diphosphate  (cytosol)
   Genes: (Eggerthella_lenta_22C.CDS.1355 or Eggerthella_lenta_22C.CDS.1355_CDS) or (Eggerthella_lenta_22C.CDS.1355_CDS or Eggerthella_lenta_22C.CDS.1355)

9. NAD synthase (nh3), EC 6.3.1.5, 6.3.5.1
   ATP + Deamino-NAD+ + Ammonium -> AMP + H+ + NAD+ + Diphosphate  (cytosol)
   Genes: Eggerthella_lenta_22C.CDS.2342_CDS or Eggerthella_lenta_22C.CDS.2342

10. Nicotinate-nucleotide dimethylbenzimidazole phosphoribosyltransferase, EC 2.4.2.21
   5,6-Dimethylbenzimidazole + Nicotinate D-ribonucleotide -> N1-(5-Phospho-alpha-D-ribosyl)-5,6-dimethylbenzimidazole + H+ + Nicotinate  (cytosol)

11. nucleotide phosphatase, EC 2.4.2.1
   H+ + Nicotinate + alpha-D-Ribose 1-phosphate <-> Nicotinate D-ribonucleoside + phosphate  (cytosol)
   Genes: Eggerthella_lenta_22C.CDS.2781_CDS or Eggerthella_lenta_22C.CDS.2781

12. Nicotinate D-Ribonucleotide Phosphohydrolase, EC 3.1.3.-, 3.1.3.5
   H2O + Nicotinate D-ribonucleotide -> Nicotinate D-ribonucleoside + phosphate  (cytosol)
   Genes: Eggerthella_lenta_22C.CDS.2285_CDS or Eggerthella_lenta_22C.CDS.2285

13. Nicotinate-Nucleotide Diphosphorylase (Carboxylating), EC 2.4.2.19
   2 H+ + 5-Phospho-alpha-D-ribose 1-diphosphate + quinolinate(2-) -> CO2 + Nicotinate D-ribonucleotide + Diphosphate  (cytosol)
   Genes: Eggerthella_lenta_22C.CDS.2619_CDS or Eggerthella_lenta_22C.CDS.2619